Menaquinone biosynthesis in Kribbella voronezhensis

Class: Quinol/quinone metabolism. Proteins placed by automatic annotation (unreviewed entries).

Sub-pathway: menaquinol from 1,4-dihydroxy-2-naphthoate
Step 1 of 2: 1,4-dihydroxy-2-naphthoate polyprenyltransferase (EC 2.5.1.74). Genes: menA (EV138_4287, A0A4V3FKM0)
  an all-trans-polyprenyl diphosphate + 1,4-dihydroxy-2-naphthoate + H(+) = a 2-demethylmenaquinol + CO2 + diphosphate [RHEA:26478]
Step 2 of 2: demethylmenaquinone methyltransferase (EC 2.1.1.163). Genes: menG (EV138_4303, A0A4R7TFU6)
  a 2-demethylmenaquinol + S-adenosyl-L-methionine = a menaquinol + S-adenosyl-L-homocysteine + H(+) [RHEA:42640]

Not placed at a step:
Member: o-succinylbenzoate synthase (EC 4.2.1.113). Genes: menC (EV138_4289, A0A4R7TEV6)
  (1R,6R)-6-hydroxy-2-succinyl-cyclohexa-2,4-diene-1-carboxylate = 2-succinylbenzoate + H2O [RHEA:10196]
Member: 2-succinyl-5-enolpyruvyl-6-hydroxy-3-cyclohexene-1-carboxylic-acid synthase (EC 2.2.1.9). Genes: menD (EV138_4290, A0A4R7TGG0)
  isochorismate + 2-oxoglutarate + H(+) = 5-enolpyruvoyl-6-hydroxy-2-succinyl-cyclohex-3-ene-1-carboxylate + CO2 [RHEA:25593]
Member: 1,4-dihydroxy-2-naphthoyl-CoA synthase (EC 4.1.3.36). Genes: menB (EV138_3090, A0A4R7TCQ6)
  2-succinylbenzoyl-CoA + H(+) = 1,4-dihydroxy-2-naphthoyl-CoA + H2O [RHEA:26562]
Other members. Genes: EV138_7252 (A0A4R7SSX7)
